Cysteine biosynthesis in Granulibacter bethesdensis CGDNIH1

Genome GCF_000014285.2 (Alphaproteobacteria); 6 of 8 orthologous groups present.

- CysN, Sulfate adenylyltransferase large subunit (COG2895; EC 2.7.7.4): GBCGDNIH1_RS23305 (WP_011632860.1, 625 aa)
- CysC, Adenylylsulfate kinase (COG0529; EC 2.7.1.25): GBCGDNIH1_RS23305 (WP_011632860.1, 625 aa)
- CysH, Phosphoadenylyl sulfate (PAPS) reductase (COG0175; EC 1.8.4.8): GBCGDNIH1_RS15080 (WP_011631238.1, 249 aa), GBCGDNIH1_RS21750 (WP_011632547.1, 308 aa)
- CysI, Sulfite reductase beta subunit (hemoprotein) (COG0155; EC 1.8.1.2): GBCGDNIH1_RS15715 (WP_043452717.1, 392 aa), GBCGDNIH1_RS17025 (WP_011631616.1, 567 aa)
- CysE, Serine acetyltransferase (COG1045; EC 2.3.1.30): GBCGDNIH1_RS23860 (WP_011632972.1, 280 aa)
- CysK, Cysteine synthase (COG0031; EC 2.5.1.47): GBCGDNIH1_RS17010 (WP_157691988.1, 379 aa), GBCGDNIH1_RS19500 (WP_043452841.1, 339 aa)
Not found in this genome: MET3 (COG2046), CysJ (COG0369)
